MapMan bin: Cell wall organisation > hemicellulose > heteromannan > biosynthesis > mannan biosynthesis accessory protein
Species: Oryza sativa ssp. indica
Database: MapMan bin assignment (PLAZA 5.0)
Identifier: 21.2.3.1.2
Parent bin: Cell wall organisation > hemicellulose > heteromannan > biosynthesis

Genes assigned to this bin (1):
- OsR498G0917749800.01
